# Solute transport > carrier-mediated transport > APC superfamily > AAAP family > amino acid transporter (AAP)

Organism: Oryza sativa Kitaake
Source: MapMan bin assignment (PLAZA 5.0)

Genes assigned to this bin (19):
OsKitaake11g062300, OsKitaake12g064100, OsKitaake12g057700, OsKitaake02g314400, OsKitaake01g420600, OsKitaake07g025100, OsKitaake01g420700, OsKitaake01g424200, OsKitaake04g163100, OsKitaake06g088500, OsKitaake06g088400, OsKitaake02g001900, OsKitaake12g063900, OsKitaake06g185700, OsKitaake04g179500, OsKitaake04g294300, OsKitaake06g185600, OsKitaake12g057600, OsKitaake05g166700

Identifier: 24.2.3.4.1
Parent bin: Solute transport > carrier-mediated transport > APC superfamily > AAAP family
